Organism: Catagonus wagneri. Proteins placed by automatic annotation (unreviewed entries).

Sub-pathway: pyridoxal 5'-phosphate from pyridoxal
Step 1 of 1: pyridoxal kinase (EC 2.7.1.35). Genes: PDXK (A0A8C3YU32)
  pyridoxal + ATP = pyridoxal 5'-phosphate + ADP + H(+) [RHEA:10224]
  pyridoxamine + ATP = pyridoxamine 5'-phosphate + ADP + H(+) [RHEA:25104]
  pyridoxine + ATP = pyridoxine 5'-phosphate + ADP + H(+) [RHEA:25108]
Step 1 of 1: pyridoxal kinase (EC 2.7.1.35). Genes: PDXK (A0A8C4FHE2)
  pyridoxal + ATP = pyridoxal 5'-phosphate + ADP + H(+) [RHEA:10224]
  pyridoxine + ATP = pyridoxine 5'-phosphate + ADP + H(+) [RHEA:25108]
  pyridoxamine + ATP = pyridoxamine 5'-phosphate + ADP + H(+) [RHEA:25104]

Sub-pathway: pyridoxal 5'-phosphate from pyridoxine 5'-phosphate
Step 1 of 1: pyridoxal 5'-phosphate synthase (EC 1.4.3.5). Genes: PNPO (A0A8C3VE00)
  pyridoxine 5'-phosphate + O2 = pyridoxal 5'-phosphate + H2O2 [RHEA:15149]
  pyridoxamine 5'-phosphate + O2 + H2O = pyridoxal 5'-phosphate + H2O2 + NH4(+) [RHEA:15817]

Pathway: pyridoxal 5'-phosphate salvage (cofactor metabolism) in Catagonus wagneri.
